Fructose and mannose metabolism in Bifidobacterium thermophilum RBL67
Subsystem of AGORA2 Bifidobacterium thermophilum RBL67, a genome-scale metabolic model of Bifidobacterium thermophilum RBL67, version 2.01. It holds 10 reactions and 7 genes.

1. D-Fructose 1-Phosphate D-Glyceraldehyde-3-Phosphate-Lyase (FBA2), EC 4.1.2.13
   D-Fructose 1-phosphate ⇌ Dihydroxyacetone phosphate + D-Glyceraldehyde  (cytosol)
   Genes: g.31452.CDS.732

2. Rhamnulose-1-phosphate aldolase (RMPA), EC 4.1.2.19
   L-Rhamnulose 1-phosphate ⇌ Dihydroxyacetone phosphate + (S)-lactaldehyde  (cytosol)
   Genes: g.31452.CDS.279

3. Triokinase (TRIOK), EC 2.7.1.28
   ATP + D-Glyceraldehyde → ADP + Glyceraldehyde 3-phosphate + H+  (cytosol)
   Genes: g.31452.CDS.283

4. Hexokinase (D-Mannose:ATP) (HEX4), EC 2.7.1.1, 2.7.1.7
   ATP + D-Mannose → ADP + H+ + D-Mannose 6-phosphate  (cytosol)

5. Mannose-6-Phosphate Isomerase (MAN6PI), EC 5.3.1.8
   D-Mannose 6-phosphate ⇌ D-Fructose 6-phosphate  (cytosol)
   Genes: g.31452.CDS.1118

6. D-Fructose-6-phosphate D-erythrose-4-phosphate-lyase (F6PE4PL), EC 4.1.2.22
   D-Fructose 6-phosphate + phosphate → Acetyl phosphate + D-Erythrose 4-phosphate + H2O  (cytosol)
   Genes: g.31452.CDS.279

7. Mannose-1-Phosphate Guanylyltransferase (GDP) (MAN1PT2), EC 2.7.7.22
   GDP + H+ + D-Mannose 1-phosphate → GDP-alpha-D-mannose(2-) + phosphate  (cytosol)
   Genes: g.31452.CDS.684 or g.31452.CDS.684

8. Alpha-galactosidase (EC 3.2.1.22) (MANA4)
   H2O + mannotriose (beta-1,4) ⇌ D-Galactose + Melibiose  (cytosol)
   Genes: g.31452.CDS.1591

9. xylose isomerase (XYLI2), EC 5.3.1.5
   D-glucose ⇌ D-Fructose  (cytosol)
   Genes: g.31452.CDS.596

10. Hexokinase (D-Fructose:ATP) (HEX7), EC 2.7.1.1, 2.7.1.4
   ATP + D-Fructose → ADP + D-Fructose 6-phosphate + H+  (cytosol)

Genes: g.31452.CDS.279, g.31452.CDS.732, g.31452.CDS.684, g.31452.CDS.1118, g.31452.CDS.1591, g.31452.CDS.283, g.31452.CDS.596